Trehalose biosynthesis in Streptomyces bingchenggensis BCW-1

Class: Glycan biosynthesis. Proteins placed by automatic annotation (unreviewed entries).

Member: trehalose-phosphatase (EC 3.1.3.12). Genes: otsB (SBI_04952, D7C310)
  alpha,alpha-trehalose 6-phosphate + H2O = alpha,alpha-trehalose + phosphate [RHEA:23420]
Other members. Genes: SBI_03059 (D7C6G3)
